Organism: Nocardiopsis dassonvillei subsp. dassonvillei DSM 43111. Proteins placed by automatic annotation (unreviewed entries).

Sub-pathway: 5-phospho-alpha-D-ribose 1-diphosphate from D-ribose 5-phosphate (route I)
Step 1 of 1: ribose-phosphate diphosphokinase (EC 2.7.6.1). Genes: prs (Ndas_3989, D7B7J1)
  D-ribose 5-phosphate + ATP = 5-phospho-alpha-D-ribose 1-diphosphate + AMP + H(+) [RHEA:15609]

Pathway: 5-phospho-alpha-D-ribose 1-diphosphate biosynthesis (metabolic intermediate biosynthesis) in Nocardiopsis dassonvillei subsp. dassonvillei DSM 43111.
